# Biotin metabolism - Corynebacterium ramonii FRC0011
KEGG pathway cus00780
Organism: Corynebacterium ramonii FRC0011 (Prokaryotes > Bacteria > Actinomycetota > Corynebacterium)
Projected from a reference pathway through KEGG orthologs, so not all of it need apply to this organism.
Class: Metabolism > Metabolism of cofactors and vitamins

Biotin biosynthesis, pimeloyl-ACP/CoA => biotin (module M00123, complete in this genome)
1) Pimeloyl-[acyl-carrier protein] => 8-Amino-7-oxononanoate. Pimeloyl-[acyl-carrier protein] + L-Alanine <=> 8-Amino-7-oxononanoate + Acyl-carrier protein + CO2 (R10124, EC 2.3.1.47). Catalysed by 8-amino-7-oxononanoate synthase: bioF (CulFRC11_1259).
2) New starting compound: Pimeloyl-CoA => 8-Amino-7-oxononanoate. Pimeloyl-CoA + L-Alanine <=> 8-Amino-7-oxononanoate + CoA + CO2 (R03210, EC 2.3.1.47). Catalysed by 8-amino-7-oxononanoate synthase: bioF.
3) 8-Amino-7-oxononanoate => 7,8-Diaminononanoate. S-Adenosyl-L-methionine + 8-Amino-7-oxononanoate <=> S-Adenosyl-4-methylthio-2-oxobutanoate + 7,8-Diaminononanoate (R03231, EC 2.6.1.62). Catalysed by adenosylmethionine---8-amino-7-oxononanoate aminotransferase: bioA (CulFRC11_1053).
4) 7,8-Diaminononanoate => Dethiobiotin. ATP + 7,8-Diaminononanoate + CO2 <=> ADP + Orthophosphate + Dethiobiotin (R03182, EC 6.3.3.3). Catalysed by dethiobiotin synthetase: bioD1 (CulFRC11_1051), bioD2 (CulFRC11_1054).
5) Dethiobiotin => Biotin. Dethiobiotin + Sulfur donor + 2 S-Adenosyl-L-methionine + 2 e- + 2 H+ <=> Biotin + 2 L-Methionine + 2 5'-Deoxyadenosine (R01078, EC 2.8.1.6). Catalysed by biotin synthase: CulFRC11_0086, bioB (CulFRC11_0980).

Further reactions
* Pimelate => Pimeloyl-CoA. ATP + Pimelate + CoA <=> AMP + Diphosphate + Pimeloyl-CoA (R03209, EC 6.2.1.14). Catalysed by 6-carboxyhexanoate--CoA ligase: bioW (CulFRC11_1258).
* 8-Amino-7-(carboxyamino)nonanoate => Dethiobiotin. 8-Amino-7-(carboxyamino)nonanoate + ATP <=> Dethiobiotin + ADP + Orthophosphate (R12934, EC 6.3.3.3). Catalysed by dethiobiotin synthetase: bioD1, bioD2.
* Biotin => Biotinyl-5'-AMP. ATP + Biotin <=> Diphosphate + Biotinyl-5'-AMP (R01074, EC 6.3.4.15). Catalysed by BirA family transcriptional regulator, biotin operon repressor / biotin---[acetyl-CoA-carboxylase] ligase: birA (CulFRC11_0539).
* Biotinyl-5'-AMP => Holo-[carboxylase]. Biotinyl-5'-AMP + Apo-[carboxylase] <=> AMP + Holo-[carboxylase] (R05145, EC 6.3.4.15). Catalysed by BirA family transcriptional regulator, biotin operon repressor / biotin---[acetyl-CoA-carboxylase] ligase: birA.

Modules complete in this genome
* Biotin biosynthesis, pimeloyl-ACP/CoA => biotin (M00123)
* Biotin biosynthesis, BioW pathway, pimelate => pimeloyl-CoA => biotin (M00577)
